Pathway: Caprolactam degradation - Coxiella burnetii RSA 331
KEGG pathway cbs00930
Organism: Coxiella burnetii RSA 331 (Prokaryotes > Bacteria > other Gammaproteobacteria > Coxiella)
Genes are placed on KEGG's reference pathway by orthology. The organism may not use every step.
Class: Metabolism > Xenobiotics biodegradation and metabolism

Reactions:
  5-Carboxy-2-pentenoyl-CoA => (3S)-3-Hydroxyadipyl-CoA. 5-Carboxy-2-pentenoyl-CoA + H2O <=> (3S)-3-Hydroxyadipyl-CoA (R06942, EC 4.2.1.17). Catalysed by 3-hydroxyacyl-CoA dehydrogenase / enoyl-CoA hydratase / 3-hydroxybutyryl-CoA epimerase: COXBURSA331_A0690.
  (3S)-3-Hydroxyadipyl-CoA => 3-Oxoadipyl-CoA. (3S)-3-Hydroxyadipyl-CoA + NAD+ <=> 3-Oxoadipyl-CoA + NADH + H+ (R06941, EC 1.1.1.35). Catalysed by 3-hydroxyacyl-CoA dehydrogenase / enoyl-CoA hydratase / 3-hydroxybutyryl-CoA epimerase: COXBURSA331_A0690.
